Organism: Oryza sativa Japonica Group
Source: MapMan bin assignment (MapMan store resource 541)

Genes assigned to this bin (1):
- LOC4345270 (uncharacterized LOC4345270)

MapMan bin: Photosynthesis > photophosphorylation > photosystem II > assembly > assembly factor (RBD1)
Identifier: 1.1.1.3.14
Parent bin: Photosynthesis > photophosphorylation > photosystem II > assembly
